# Protein export - Trichinella spiralis
KEGG pathway tsp03060
Organism: Trichinella spiralis (Eukaryotes > Animals > other Ecdysozoa > Nematodes)
The steps and any description are KEGG's general ones. This genome's genes are matched to them by orthology.
Class: Genetic Information Processing > Folding, sorting and degradation

[Genes]
Tsp_09474: hypothetical protein [K03217]
Tsp_07809: signal recognition protein [K03106; EC 3.6.5.4]
Tsp_07650: protein transport protein SEC61 subunit alpha [K10956]
Tsp_07656: protein transport protein Sec61 subunit alpha isoform 2 [K10956]
Tsp_08090: protein transport protein Sec61 subunit beta [K09481]
Tsp_12725: transport protein SSS1 [K07342]
Tsp_06805: protein transport protein SSS1 [K07342]
Tsp_09526: translocation protein Sec62 [K12275]
Tsp_08167: putative Sec63 domain protein [K09540]
Tsp_03312: heat shockprotein C [K09490; EC 5.6.1.10]
Tsp_15349: signal recognition particle protein [K03109]
Tsp_04921: hypothetical protein [K03109]
Tsp_08515: signal recognition like protein [K03108]
Tsp_03992: signal recognition protein [K03107]
Tsp_08233: signal recognition protein [K03105]
Tsp_06333: signal recognition particle receptor subunit alpha [K13431]
Tsp_07775: signal recognition particle receptor subunit beta [K12272]
Tsp_06776: arsenical pump-driving ATPase [K01551; EC 7.3.2.7, 7.3.-.-]
Tsp_03313: hypothetical protein [K23387]
Tsp_02727: ubiquitin domain-containing protein DSK2 [K23388]
Tsp_03089: ubiquitin family protein [K23390]
Tsp_09260: signal peptidase complex subunit 3 [K12948; EC 3.4.-.-]
Tsp_09262: signal peptidase subunit superfamily [K12948; EC 3.4.-.-]
Tsp_00798: putative signal peptidase I [K09647; EC 3.4.21.-]
